One subsystem of EMBL GEMs Clostridium tepidum IEH 97212, a genome-scale metabolic model of Clostridium tepidum IEH 97212: 3 reactions and 3 genes.
The model file names no subsystems; reactions are grouped by the subsystem or pathway that their identifiers have in BiGG, VMH, KEGG or MetaCyc, so a group may be only a fragment of its pathway.

reaction | equation | compartment | EC | gene rule | PMID
Nicotinate-mononucleotide adenylyltransferase | ATP + Deamino-NAD+ + L-Glutamine + H2O => AMP + L-Glutamate + H+ + NAD+ + Diphosphate | cytosol | 6.3.5.1 | WP_078023984.1 | -
Nicotinamide ribonucleotide phosphohydrolase | H2O + NMN => Phosphate + N Ribosylnicotinamide C11H15N2O5 | cytosol | 3.1.3.5 | WP_078023528.1 | -
Purine nucleoside phosphorylase | Phosphate + N Ribosylnicotinamide C11H15N2O5 <=> H+ + Nicotinamide + Alpha-D-Ribose 1-phosphate | cytosol | 2.4.2.1 | WP_078022792.1 | -

Subsystem: NAD Metabolism